# DNA damage response > DNA damage sensing and signalling > DNA damage checkpoint activation > ATR-ATRIP DNA damage sensor complex > kinase component ATR

Organism: Medicago truncatula
Source: MapMan bin assignment (PLAZA 5.0)

Genes assigned to this bin (1):
- Medtr1g113830

Identifier: 14.1.3.1.1
Parent bin: DNA damage response > DNA damage sensing and signalling > DNA damage checkpoint activation > ATR-ATRIP DNA damage sensor complex
